A KEGG organism pathway
Organism: Rattus norvegicus (rat) (Eukaryotes > Animals > Mammals > Rodents) (part 1 of 3)
Derived from the reference map by orthology, which does not show that the pathway is active here.

[Interactions and regulation]
* Or7e177 group (Or7e177, Or13a19, Or7h8, Or52a20l1, Or8g37, Or5p81b, Or5d14l1, Or10h28, Or4c10, Or6c202, Or7e173b, Or13c3b, Or2w1c, Or2t43, Or11g26, Or6c203b, Olr59, Or2z2, Or8g23, Olr1271, Or1f45, Or6f2, Or7a38c, Or1f29, Or1f21b, Or1f20b, Or1f20e, Or1f19f, Or1f34, Or1f33, Or1f26, Or1f19, Or1f28, Or2v2c, Or2v2, Or2v1, Or2y1e, Or2y1g, Or2y13, Or2y11, Or1x2, Or1ad8, Or2t47d, Or2t48d, Or2t48, Or2t48e, Or2t47, Olr1428, Or11l3, Or2ak6e, Or2ak4, Or2ak6c, Or2ak6, Or2ak5d, Or2ak4e, Or2ak5, Olr1454, Or5af1, Or9e1b, Or2aa1, Or1e1, Or1e1c, Or1e16, Or1e22, Or1e23, Or1e28, Or1e32, Or1e33, Olr1505, Or1r1, Or3a1f, Or3a1e, Or1a1, Or1a1b, Or3a1, Or1d2, Or1p1, Or4d2b, Or4d2, Or2m12, Or2l13, Or2l13c, Or2aj4, Olr1564, Olr1563, Or5k14, Or5k8, Or5k16, Or5h17c, Or5h17, Or5h24b, Olr1537, Or5h27, Or10p22, Or6c2b, Or6c201, Or6c203c, Or6c206, Olr920, Or6c203, Or6c203l1, Olr908, Or6c35, Or6c6i, Or6c208, Or6c1h, Or6c2, Or6c88, Or9k7, Or9k2b, Or6c33, Or10u3, Or6c215, Or6c69, Or6c216, Olr1052, Or6c214, Olr1049, Or6c69d, Olr1024, Or6c211, Or10p1, Or6c7, Olr1057, Olr936, Olr943, Olr947, Or6c212, Olr951, Olr952, Or6c69b, Or6c68, Or6c6b, Or6c213c, Or10j27, Or10j3, Or10j3b, Or10aa1, Or6n2, Or6n1, Or6k6, Or6k4, Or10x1, Or6p1, Or2t35, Or4n5, Or4k15c, Or4k15, Or4k5, Or4k2, Olr1610, Or4n4, Or4m1, Or11g2, Or11h6, Or10g3, Or10g1b, Or4e1, Or4e5, Or6e1, Or14p1, Or2w2, Or2ad1, Or2w1, Or7c19, Olr387, Or10am5, Or6z1, Olr5, Or6z3, Or5ae1, Or6f1, Or6aa1b, Or14n1, Or14c43, Or14c39b, Olr35, Or52m1, Or52m2, Or52k2, Or52p2, Or52b4, Or55b10, Or55b4, Or51a39, Or51f23c, Or52r1, Or51s1, Or51a7b, Or51g1, Or52r1c, Or51l1, Or51p1, Or52e2, Or52j3b, Or52j3, Or52s1, Or52e3, Or52ab4, Or52ad1, Or52s19, Or52d13, Or52ae7b, Or52ae7, Or51af1, Or51ag1, Or51aa2, Or51ab3, Or51ah3, Or52z14, Or51v14, Or52ae8, Or51b6b, Or51v8, Or52ae8b, Or52a20, Or52ae9, Or52a5b, Or52z1, Or51b4, Or51b6, Or51k7, Or51q1, Or51q1e, Or51k1, Or51i2, Or51a10, Or52d1, Or52h1, Or52h7, Or52u1, Or52ac1, Or52p1, Or52n4, Or52n4c, Or52n4e, Or56b2k, Or52n4d, Or52n1, Or52n3, Or52n2, Or52n2e, Or52e18, Or52e8, Or52e15c, Or52e8b, Or52e7, Or52e5b, Or56a3b, Olr193, Or52l1, Or52x1, Or56b6b, Or52b1, Or2ag13, Or2ag16, Or2ag16b, Or2ag18, Or2ag2b, Or13n4, Or2ag19, Or2ag20, Or2ag1, Or2d3, Or2d3c, Or2d4, Or6b9, Or10a5, Or2d36b, Or10a2, Or10a4, Or2d2, Or2d36, Or5p5b, Or5p50, Or5p5, Or5p52, Or5p56, Or5p6, Or10ab4, Or5p4, Or5p6b, Or5p66b, Or5p60c, Or5p72, Or5p68, Or5p66, Or10a48, Or10a3, Or10a3c, Or5p76, Or5p81, Or5p69b, Or5p69, Or5p79, Or6b13, Or12j2, Or13a27, Or12j3, Or12j2b, Or13a19c, Or12j4, Or13a27b, Or12j5, Or13a18, Or13a18b, Or13a27e, Or13a26, Or4d11, Or4d10c, Or4z4, Or4d6, Or5a1, Or5bb12, Or5a21, Or5an9, Or5b95, Or5b12b, Or5b12, Or5b99, Or5b105, Or5b123b, Or5b124, Or10w3, Or10q12, Or1s2, Or9q2, Or9q1, Or9i16, Or9i14, Or9i2, Or9i1b, Or7r1, Olr385, Or2j3, Or2n1e, Or2n1g, Or2n1, Or2h15, Or2g7, Or14j3b, Or2g25, Or10al6, Or2g1, Or14j5b, Or14j5, Or14j5e, Or14j3d, Or1o11, Or1o11c, Or12d14b, Or5v1b, Or12d2, Or1o2, Or11a4, Or10c1, Or2h1, Or2h2, Or5ak22, Olr440, Or5ak24, Or5ak25, Or5g27, Or5g24, Or5g25, Or9g4, Or5g9, Or9g10, Or9g3, Or9g4b, Or9g20, Or2ah1, Or5ar1, Or5ap2b, Or5m10b, Or5m10, Or5m13b, Or5m11, Or5m8, Or5m3, Or8u10, Or8u3, Or5al5b, Or8j3, Or8k1, Or8k20, Or8k23, Or8j3b, Or8k30b, Or5t7, Or8k39, Or8k40, Or5t5, Or5t18, Or5t9, Or5t5b, Or8h7, Or8h10, Or8h10c, Or5j1, Or5aq1, Or5aq1b, Or12e1, Or10ag52, Or12e8, Or10ag57, Or8w1b, Or5w11, Or8w1, Or5i1, Or12e10, Or5w19, Or5w20, Or5l14b, Or5d14, Or5d20, Or5d41, Or5d40, Or4p7, Or4p20b, Or4p22, Or4c103, Olr655, Or4c104, Or4a66b, Or4c105, Or4c15, Or4c107, Or4c108b, Or4c109, Or4c112, Olr673, Or4c114, Or4c116, Or4c117, Or4a71, Or4c120, Or4c121, Or4c1, Or4a68, Olr703, Or4a77c, Or4a81, Or4c58, Or4c52, Or4c3e, Or4f53, Or4k35, Or4g16, Or4k37, Or4g7, Or4f4a, Or4k48, Or4k49, Or4k52, Or4k48b, Or4f57, Or4f6, Or4f61b, Or4f47, Or1j15b, Or1j16b, Or1j15, Or1j16, Or1j12b, Or1j13c, Or1j1, Or1j20, Or1n1b, Or1n2, Or1q1, Or12k7b, Or12k7, Or12k8, Or1b1, Or1l4, Or1af1, Or5c1, Or13d1, Or13c9, Or13c25, Or13c3, Or13c3f, Or13c3c, Or13c3g, Or13f5l1, Or13c7d, Or13j1, Or13e8, Or13p10, Or10ak7b, Or10ak7f, Or10ak13, Or10ak7, Olr990, Or13c7, Or13c7c, Olr1090, Olr1092, Or10h1d, Olr1088, Or1i2, Or7c70, Or7a38e, Or7a37, Or7a41, Olr1102, Or8s2, Or8s10, Or11m3, Or7g18, Or7g26, Or7g21, Or7g33c, Or7g26b, Or7g29, Or7g33, Or7g34b, Or7e169, Or8b12, Olr1198, Or8b35, Olr1214, Or8b101c, Or8c15b, Or8c16, Or8c18, Or8c19, Or8c10b, Or8b44b, Or8c11, Or8b3, Or8b1b, Or8b1c, Or8b1, Or8b44, Or8b46, Or8b50, Or8b1d, Or8b53, Or8b55, Or8b56, Or10d1g, Or8g34, Or8g26, Or8g35b, Or8g35, Or8g20, Or8g36, Or10d3, Or10d4b, Or10d4c, Or10n7, Or10d1b, Or8g52b, Or8g50, Or8g37c, Or8g2c, Or10d5jl, Or8g37b, Or10d5, Or10d5b, Or10g9, Or10g9b, Or10s1, Or4d5, Or8d4, Or6x1, Or6b2b, Or9s27, Olr1096, Or6c69e, Or6c6h, Or8b101d, Or6c35f, Or5o1, Or11n2, Or5bh3, Or1aa2, Or2c1, Or1f20d, Or1e35b, Or5ac21, Or6c8, Or6c33b, Or10j5, Or6k8, Or6k2, Or2t1, Or6s1, Or2at1, Or10v9b, Or10v1, Or5a3, Or10al7, Or14j3e, Or1o2b, Or10ag2, Or5l13, Or4a15b, Or4c35, Or13p9, Or1m1, Or8g20b, Or8g20e, Or10d1, Or9s23b, Or11g27, Or9r3c, Or1f32, Or1f30, Or2y15, Olr1433, Or5af1b, Olr1481, Olr1493, Or3a4, Or1f21c, Or5ac19, Or5h27b, Or5k3, Or2l5, Or10j7, Or2t6, Or4e2, Or2w6, Or10k2, Or6al1, Or6z7, Or13g1, Or51r1, Or51e1, Or51a7, Or51g2, Or51f1f, Or52s1b, Or52e19, Or51i1, Or51a42, Or52h9, Or52d3, Or56b1, Or56a5, Or52b2, Or2ag2, Olr220, Or6b6, Or6ae1, Or13a26c, Or5b107, Or14j1, Or13l2, Or1j13b, Or1j10, Or8u9, Or8h10b, Or8i2, Or5aq6, Or5aq7, Or5w1, Or5w12, Or4c15b, Or4a70, Or4a77e, Or4c10b, Or4c12, Or4c3, Or4x6, Or4b1, Or4b13b, Or4b1c, Or4f7, Or4f14d, Or13c7b, Or2k2, Or13p4, Or13p3, Or13p5, Or6c38, Or6c202e, Or6c35d, Or10u3b, Or6c76b, Or6c214b, Or6c213f, Or6c208b, Or9k2, Or7a38b, Or10h1, Olr1093, Or7h7b, Or8c20, Or8g51, Or8g30, Or8g28, Or8g2, Or4f60, Or4f6b, Or4f59, Or4f58, Or4f15, Or4f14f, Or4f56, Or4f7c, Or4k51, Or4k45, Or4g17, Or4k77, Or4f53b, Or4b1d, Or4x11, Or4c127, Olr726, Or4a77d, Olr716, Or4a78, Or4a69, Or4a2, Or4c124b, Or4c123, Or4p18b, Or4c110, Or4c11, Or4a66, Or4a66c, Or4c103b, Or4s2, Or4p4, Or4c102, Or4c129, Or4c31e, Or4c31b, Or4p22d, Or4c31, Or4c99, Olr623, Olr621, Or5w8b, Or5d37, Or5d47, Or5w18, Or5w17, Or5w16, Or5w15, Or5w13b, Or5w14, Or5w22, Or12e7, Or10ag58, Or12e9, Or10ag54b, Or8h11, Or5t16, Or8h9, Or8h6, Or8k33, Or8k32, Or8k31, Or8k25, Or8k24, Or8k3, Or8u8, Or5al7, Or5al1, Or5m9, Or9g19, Or5ak4, Or14c39, Or14a257c, Or14a257b, Or14c40, Or14a257d, Or14a258, Or14a260, Or9r3b, Or6c219, Or6c75, Or6c207, Or6c66b, Or6c70, Or6c6f, Olr906, Or6c63, Or7a39, Or7a38, Or7a38d, Or7a35, Olr1523, Olr1520, Or1e31, Or1e27, Olr1471, Or1e16d, Olr1469, Or1e18, Or5k17, Or5h18, Or5p76b, Or5p78, Or5p78c, Or5p53, Or2ag17, Or52n20, Or52h2, Or51q1d, Or51l4, Or52z13, Or52z12, Or52ab2, Or52e51, Or51a41, Or51a25, Or51f5, Or9s13, Or9s15, Or6b3, Or5b3, Or5b106, Or5b102, Or5b100, Or5an6, Or5an10, Or5an1, Or4d10, Or6z5, Or9e1, Or5af1c, Or2t45, Or2ab1, Or2t29, Or2av9, Or2av10, Or1x2b, Or1ad5, Or1ad6, Or2y1h, Or51b17, Or8b57, Or10d5j, Or8d6, Or8g4, Or8g52, Or10d4, Or10n1, Or8g18e, Or8g21, Or8b54c, Or8b51, Or8b49, Or8b47, Or8b45, Or8b42, Or8b3c, Or8c16c, Or8b101, Or8b37, Or8b4, Or8b8, Or8b12c, Or8a1b, Or10ak7e, Or1l4b, Or12k5, Or1l8, Or1j4, Or1j19, Or1j13, Or1j8b, Or10g1, Or5au1, Olr1633, Or11h23b, Or11g26b, Or11g24, Or11j4, Or2a57, Or2a51, Or2a7, Or2a14, Or2a25, Or2a5, Or6b1, Or13m2, Or2f2, Or2f1b, Or10ac1, Or9a4, Or6al2, Or1f31, Or7h7, Or7d9, Or7e174, Olr1177, Or7e173d, Or7e171, Or7d10, Or7e171d, Or7e166, Or7d12, Or7g35, Or7g34, Or7g32, Or7g31, Or7g30, Or7g23c, Or7g22, Or7g41, Or7g12, Or7g16, Or7g24, Or7g23, Or7g23b, Or2n1h, Or2h1b, Or2h2c, Or12d2b, Or13c7e, Or6d15, Or6d14, Or6d12b, Or6d13, Or6d12, Or8s16, Or6y1, Or10x1b, Or10z1, Or6k14b, Or11i1, Or4f14, Or4f7b, Or4k36, Or4x5, Or4c109b, Or4p8, Or5d41b, Or9m1b, Or5w13, Or10ag54, Olr520, Or8k27, Or8k22, Or8k16b, Or5ap2, Olr36, Or6aa1, Olr995, Or6c3d, Or7a36, Olr1500, Or1e21, Or5h26, Or5p1, Or5p60b, Or56b2b, Or51v8b, Or51ac3, Or9s14, Or5b21, Or2t44, Or8g24, Or8c9, Or8c13, Or8b9, Or1ak2, Or1j21, Or11h4, Or4l1, Or4k6, Or2a20, Or2q1, Or2f1, Or2r3, Or1f19e, Olr1191, Or7e176, Or7d11, Or7e169c, Or7e171b, Or7g23e, Or7g20, Or7g25c, Or12d2c, Or13a1, Or8s8, Or6k14, Or4k44, Or4c122, Or7a44, Or5p73, Or56b2, Or52k1, Or9i13, Or11g1, Or2r11, Or7e173, Or2p2, Or51f4, Or5k15, Or10a49, Or1ad1, Or8b43, Or1j14, Or7d11c, Olr1143, Or2ag19b, Or5b104, Or2v2b, Or51f2, Or51a25b, Or51f1g, Or52s20, Or52s6, Or51l14, Or52a5, Or51k2, Or52n2b, Or52e15b, Or52e5, Or52e4, Or56b6, Or56b6c, Or2d2b, Or5p59, Or5p60d, Or13a26b, Or5an1b, Or5b96, Or5b24, Or5b116, Or5b123, Or10w1, Or10q1, Or5g28, Or5g29, Or10ag59, Or5as1, Or5w8, Or4p18, Or4p19, Or4c29, Or4c111, Or4c115, Or4c125, Or4a15, Or4a72, Or4a73, Or4a47, Or4f52, Or4k42b, Or10ak14, Or6c1, Or6c3, Or6c3b, Or6c74, Or9r3, Or8s5, Or7g89, Or7g25, Or8a1, Or8c17, Or8c10, Or8b52, Or8b59, Or6b2, Or2y1d, Or2y16, Or2y1c, Or2y1, Or2y14, Or2y12, Or2b11, Or5ac25, Or5ac24, Or5ac23, Or5ac22, Or5ac15, Or5h25, Olr1585, Or2b4, Or10al4b, Or10al27, Or10al5b, Or14j3, Or1o2c, Or12d13, Or8b12d, Or9s23, Or9s18, Or5g27b, Or5m13, Or5m5, Or12e14, Or4c31c, Or12d17, Olr1869, Or4q3, Or5p58, Or4f4b, Olr765, Or13f5, Olr1877, Or51t1, Or4f62, Or9a2, Or2a52, Or1n1, Or2b2, Or2t26, Or6a2, Or10j2, Or51f1, Or51h1, Or52i2, Or51d1, Or51h5, Or51h1l1, Or5ae2, Or2m13, Or8k16, Or13p8b, Or2n1el1, Or9m1l1, Or52w1, Or5d35, Or5d18, Or7g17, Or4p23, Or5b95l1, Or5p80, Or5b113, Or5b114, Or5b17, Or5e1, Or1e34, Or1e1fl1, Or5d45, Or5d3, Or7c74, Or10ab5, Or7e176b, Or7e178, Or4f54, 100912028 [OLFR], 102554388 [OLFR], 102555599 [OLFR], Olr271-ps1) activates Gnb1 group (Gnb1, Gnal, Gng7, Gng13).
* Gnb1 group activates Adcy3.
* Adcy3 activates 3',5'-Cyclic AMP.
* 3',5'-Cyclic AMP activates Cnga2/Cngb1/Cnga4.
* Calcium cation activates Ano2.
* Calcium cation activates Ncald by binding.
* Ncald activates Gucy2d/Gucy2e.
* Gucy2d/Gucy2e activates 3',5'-Cyclic GMP.
* 3',5'-Cyclic GMP activates Prkg2/Prkg1 and Cnga3.
* Grk2/Grk3 inhibits Or7e177 group by phosphorylation.
* 3',5'-Cyclic AMP activates Prkaca/Prkacb.
* Prkaca/Prkacb inhibits Or7e177 group by phosphorylation.
* Arrb1/Arrb2 inhibits Or7e177 group by phosphorylation.
* Rgs2 inhibits Adcy3.
* 3',5'-Cyclic GMP activates Pde2a.
* Calcium cation activates Calm1 group (Calm1, Calm3, Calml3, Calml5, Calm2, Calml4) by binding.
* Calm1 group inhibits Cnga2/Cngb1/Cnga4.
* Calm1 group activates Camk2g group (Camk2g, Camk2b, Camk2d, Camk2a) and Pde1b/Pde1a/Pde1c.
* Camk2g group inhibits Adcy3 by phosphorylation.

[Genes]
* Grk2 (25238): beta-adrenergic receptor kinase 1 [K00910; EC 2.7.11.15]
* Grk3 (25372): beta-adrenergic receptor kinase 2 [K00910; EC 2.7.11.15]
* Calm1 (24242): calmodulin-1 [K02183]
* Calm3 (24244): calmodulin-3 [K02183]
* Calml3 (307100): calmodulin-like protein 3 [K02183]
* Calml5 (364774): calmodulin-like protein 5 [K02183]
* Calm2 (50663): calmodulin-2 [K02183]
* Calml4 (691455): calmodulin-like protein 4 [K02183]
* Or7e177 (100359873): olfactory receptor 7E178-like [K04257]
* Or13a19 (100360557): olfactory receptor 13A1-like [K04257]
* Or7h8 (100361194): olfactory receptor 7D4-like [K04257]
* Or52a20l1 (100361642): olfactory receptor 52A5-like [K04257]
* Or8g37 (100362319): olfactory receptor 8G50-like [K04257]
* Or5p81b (100363219): olfactory receptor 1872 [K04257]
* Or5d14l1 (100365887): rCG27063-like [K04257]
* Or10h28 (100909683): olfactory receptor 10H28 [K04257]
* Or4c10 (100909996): olfactory receptor 4C46-like [K04257]
* Or6c202 (100911571): olfactory receptor Olr954 [K04257]
* Or7e173b (100911583): olfactory receptor 7E24-like [K04257]
* 100912028: olfactory receptor 19-like [K04257]
* Or13c3b (100912327): olfactory receptor family 13 subfamily C member 3B [K04257]
* Or2w1c (100912958): olfactory receptor 2W1-like [K04257]
* 102554388: olfactory receptor 143-like [K04257]
* 102555599: olfactory receptor 5L1-like [K04257]
* Or6all1 (103689958): olfactory receptor 6E1-like [K04257]
* Or2t43 (103690286): olfactory receptor 2T29-like [K04257]
* Or2bd2 (103691061): olfactory receptor 2A1/2A42-like [K04257]
* Or5b109 (103691301): olfactory receptor 5B3-like [K04257]
* 103691839: olfactory receptor 5M3-like [K04257]
* Or11g26 (103693383): olfactory receptor 11G2-like [K04257]
* Or6c203b (108348038): olfactory receptor 883 [K04257]
* 108351823: LOW QUALITY PROTEIN: olfactory receptor 143-like [K04257]
* 120093079: olfactory receptor 2A12-like [K04257]
* 120093759: olfactory receptor 10H28-like [K04257]
* Or10p1l1 (120093833): olfactory receptor 9 [K04257]
* 120093836: olfactory receptor 6C6-like [K04257]
* 120094362: olfactory receptor 7E178-like [K04257]
* 120094365: olfactory receptor 8B12-like [K04257]
* 120094366: olfactory receptor 8B12-like [K04257]
* Or10g6 (120094367): olfactory receptor 10G6 [K04257]
* Or1f29l1 (120095314): olfactory receptor family 1 subfamily F member 29 like 1 [K04257]
* 120095328: olfactory receptor 1500-like [K04257]
* 120095566: olfactory receptor 5AC1-like [K04257]
* Or51a25bl1 (120097890): olfactory receptor 51I2-like [K04257]
* 120098956: olfactory receptor 2B11-like [K04257]
* 120101432: olfactory receptor 1G1-like [K04257]
* 120101452: olfactory receptor 4A15-like [K04257]
* 120101681: olfactory receptor 4A16-like [K04257]
* 134484036: olfactory receptor 10K1-like [K04257]
* 134484821: olfactory receptor 5P60-like [K04257]
* 134484903: olfactory receptor 5V1-like [K04257]
* 134484904: olfactory receptor 5V1-like [K04257]
* 134486299: olfactory receptor 4F3/4F16/4F29-like [K04257]
* Olr846-ps1 (134487069): olfactory receptor 13C3-like [K04257]
* Olr59 (170816): olfactory receptor 51E2 [K04257]
* Or2z2 (252887): olfactory receptor Olr1413 [K04257]
* Or8g23 (286913): olfactory receptor Olr1278 [K04257]
* Olr1271 (286959): olfactory receptor Olr1271 [K04257]
* Or1f45 (287000): olfactory receptor 1361 [K04257]
* Or6f2 (287001): olfactory receptor 287 [K04257]
* Or7a38c (287002): olfactory receptor 1082 [K04257]
* Or1f29 (287077): olfactory receptor Olr1358 [K04257]
* Or1f21b (287080): olfactory receptor Olr1355 [K04257]
* Or1f20b (287081): olfactory receptor Olr1365 [K04257]
* Or1f20e (287082): olfactory receptor Olr1368 [K04257]
* Or1f19f (287083): olfactory receptor Olr1372 [K04257]
* Or1f34 (287084): olfactory receptor Olr1376 [K04257]
* Or1f33 (287086): olfactory receptor 1378 [K04257]
* Or1f26 (287088): olfactory receptor Olr1375 [K04257]
* Or1f19 (287090): olfactory receptor Olr1373 [K04257]
* Or1f28 (287093): olfactory receptor Olr1382 [K04257]
* Or2v2c (287232): olfactory receptor Olr1383 [K04257]
* Or2v2 (287236): olfactory receptor Olr1385 [K04257]
* Or2v1 (287237): olfactory receptor Olr1386 [K04257]
* Or2y1e (287240): olfactory receptor Olr1389 [K04257]
* Or2y1g (287241): olfactory receptor Olr1387 [K04257]
* Or2y13 (287245): olfactory receptor Olr1398 [K04257]
* Or2y11 (287247): olfactory receptor Olr1401 [K04257]
* Or1x2 (287259): olfactory receptor Olr1409 [K04257]
* Or1ad8 (287262): olfactory receptor Olr1407 [K04257]
* Or2t47d (287309): olfactory receptor Olr1423 [K04257]
* Or2t48d (287310): olfactory receptor Olr1422 [K04257]
* Or2t48 (287313): olfactory receptor Olr1418 [K04257]
* Or2t48e (287314): olfactory receptor Olr1416 [K04257]
* Or2t47 (287316): olfactory receptor Olr1425 [K04257]
* Olr1428 (287318): olfactory receptor Olr1428 [K04257]
* Or11l3 (287321): olfactory receptor Olr1432 [K04257]
* Or2ak6e (287322): olfactory receptor Olr1434 [K04257]
* Or2ak4 (287324): olfactory receptor Olr1436 [K04257]
* Or2ak6c (287325): olfactory receptor Olr1437 [K04257]
* Or2ak6 (287328): olfactory receptor Olr1439 [K04257]
* Or2ak5d (287329): olfactory receptor Olr1440 [K04257]
* Or2ak4e (287331): olfactory receptor Olr1443 [K04257]
* Or2ak5 (287336): olfactory receptor Olr1448 [K04257]
* Olr1454 (287343): olfactory receptor Olr1454 [K04257]
* Or5af1 (287347): olfactory receptor Olr1458 [K04257]
* Or9e1b (287349): olfactory receptor Olr1461 [K04257]
* Or2aa1 (287363): olfactory receptor Olr1463 [K04257]
* Or1e1 (287480): olfactory receptor Olr1466 [K04257]
* Or1e1c (287481): olfactory receptor Olr1467 [K04257]
* Or1e16 (287484): olfactory receptor Olr1482 [K04257]
* Or1e22 (287487): olfactory receptor Olr1475 [K04257]
* Or1e23 (287489): olfactory receptor Olr1485 [K04257]
* Or1e28 (287496): olfactory receptor Olr1492 [K04257]
* Or1e32 (287501): olfactory receptor Olr1498 [K04257]
* Or1e33 (287502): olfactory receptor Olr1499 [K04257]
* Olr1505 (287506): olfactory receptor Olr1505 [K04257]
* Or1r1 (287508): olfactory receptor Olr1507 [K04257]
* Or3a1f (287509): olfactory receptor Olr1511 [K04257]
* Or3a1e (287511): olfactory receptor Olr1512 [K04257]
* Or1a1 (287513): olfactory receptor Olr1513 [K04257]
* Or1a1b (287514): olfactory receptor Olr1514 [K04257]
* Or3a1 (287516): olfactory receptor Olr1517 [K04257]
* Or1d2 (287517): olfactory receptor Olr1519 [K04257]
* Or1p1 (287520): olfactory receptor Olr1516 [K04257]
* Or4d2b (287613): olfactory receptor Olr1521 [K04257]
* Or4d2 (287614): olfactory receptor Olr1522 [K04257]
* Or2m12 (287968): olfactory receptor Olr1570 [K04257]
* Or2l13 (287969): olfactory receptor Olr1569 [K04257]
* Or2l13c (287970): olfactory receptor Olr1567 [K04257]
* Or2aj4 (287973): olfactory receptor Olr1566 [K04257]
* Olr1564 (288183): olfactory receptor Olr1564 [K04257]
* Olr1563 (288184): olfactory receptor Olr1563 [K04257]
* Or5k14 (288185): olfactory receptor Olr1562 [K04257]
* Or5k8 (288186): olfactory receptor Olr1561 [K04257]
* Or5k16 (288187): olfactory receptor Olr1559 [K04257]
* Or5h17c (288190): olfactory receptor Olr1557 [K04257]
* Or5h17 (288192): olfactory receptor Olr1553 [K04257]
* Or5h24b (288196): olfactory receptor Olr1549 [K04257]
* Olr1537 (288198): olfactory receptor Olr1537 [K04257]
* Or5h27 (288199): olfactory receptor Olr1536 [K04257]
* Or10p22 (288789): olfactory receptor Olr875 [K04257]
* Or6c2b (288790): olfactory receptor Olr880 [K04257]
* Or6c201 (288792): olfactory receptor Olr881 [K04257]
* Or6c203c (288795): olfactory receptor Olr917 [K04257]
* Or6c206 (288797): olfactory receptor Olr905 [K04257]
* Olr920 (288798): olfactory receptor Olr920 [K04257]
* Or6c203 (288801): olfactory receptor Olr907 [K04257]
* Or6c203l1 (288803): olfactory receptor 6C2 [K04257]
* Olr908 (288806): olfactory receptor 908 [K04257]
* Or6c35 (288808): olfactory receptor Olr903 [K04257]
* Or6c6i (288810): olfactory receptor Olr901 [K04257]
* Or6c208 (288811): olfactory receptor Olr898 [K04257]
* Or6c1h (288813): olfactory receptor Olr896 [K04257]
* Or6c2 (288816): olfactory receptor Olr892 [K04257]
* Or6c88 (288818): olfactory receptor Olr889 [K04257]
* Or9k7 (288822): olfactory receptor Olr1072 [K04257]
* Or9k2b (288823): olfactory receptor Olr1071 [K04257]
* Or6c33 (288828): olfactory receptor Olr1063 [K04257]
* Or10u3 (288829): olfactory receptor Olr1061 [K04257]
* Or6c215 (288831): olfactory receptor Olr1059 [K04257]
* Or6c69 (288832): olfactory receptor Olr1058 [K04257]
* Or6c216 (288835): olfactory receptor Olr1055 [K04257]
* Olr1052 (288838): olfactory receptor Olr1052 [K04257]
* Or6c214 (288839): olfactory receptor Olr1051 [K04257]
* Olr1049 (288840): olfactory receptor Olr1049 [K04257]
* Or6c69d (288850): olfactory receptor Olr1029 [K04257]
* Olr1024 (288851): olfactory receptor Olr1024 [K04257]
* Or6c211 (288854): olfactory receptor Olr1020 [K04257]
* Or10p1 (288858): olfactory receptor Olr1016 [K04257]
* Or6c7 (288861): olfactory receptor Olr1012 [K04257]
* Olr1057 (288866): olfactory receptor Olr1057 [K04257]
* Olr936 (288869): olfactory receptor Olr936 [K04257]
* Olr943 (288875): olfactory receptor Olr943 [K04257]
* Olr947 (288876): olfactory receptor Olr947 [K04257]
* Or6c212 (288878): olfactory receptor Olr950 [K04257]
* Olr951 (288879): olfactory receptor Olr951 [K04257]
* Olr952 (288880): olfactory receptor Olr952 [K04257]
* Or6c69b (288881): olfactory receptor Olr1002 [K04257]
* Or6c68 (288886): olfactory receptor Olr1006 [K04257]
* Or6c6b (288887): olfactory receptor Olr1007 [K04257]
* Or6c213c (288891): olfactory receptor Olr1000 [K04257]
* Or10j27 (289239): olfactory receptor Olr1579 [K04257]
* Or10j3 (289240): olfactory receptor Olr1582 [K04257]
* Or10j3b (289241): olfactory receptor Olr1583 [K04257]
* Or10aa1 (289247): olfactory receptor Olr1584 [K04257]
* Or6n2 (289250): olfactory receptor Olr1588 [K04257]
* Or6n1 (289251): olfactory receptor Olr1589 [K04257]
* Or6k6 (289254): olfactory receptor Olr1592 [K04257]
* Or6k4 (289255): olfactory receptor Olr1593 [K04257]
* Or10x1 (289260): olfactory receptor Olr1600 [K04257]
* Or6p1 (289261): olfactory receptor Olr1601 [K04257]
* Or2t35 (289923): olfactory receptor Olr1605 [K04257]
* Or4n5 (290001): olfactory receptor Olr1624 [K04257]
* Or4k15c (290002): olfactory receptor Olr1626 [K04257]
* Or4k15 (290003): olfactory receptor Olr1627 [K04257]
* Or4k5 (290005): olfactory receptor Olr1630 [K04257]
* Or4k2 (290006): olfactory receptor Olr1608 [K04257]
* Olr1610 (290008): olfactory receptor Olr1610 [K04257]
* Or4n4 (290009): olfactory receptor Olr1611 [K04257]
* Or4m1 (290010): olfactory receptor Olr1612 [K04257]
* Or11g2 (290018): olfactory receptor Olr1620 [K04257]
* Or11h6 (290020): olfactory receptor 11H6 [K04257]
* Or10g3 (290049): olfactory receptor Olr1640 [K04257]
* Or10g1b (290050): olfactory receptor Olr1641 [K04257]
* Or4e1 (290055): olfactory receptor Olr1644 [K04257]
* Or4e5 (290056): olfactory receptor Olr1645 [K04257]
* Or6e1 (290202): olfactory receptor Olr1646 [K04257]
* Or14p1 (290957): olfactory receptor Olr1653 [K04257]
* Or2w2 (291161): olfactory receptor Olr1658 [K04257]
* Or2ad1 (291172): olfactory receptor Olr1660 [K04257]
* Or2w1 (291361): olfactory receptor Olr1662 [K04257]
* Or7c19 (291929): olfactory receptor Olr1666 [K04257]
* Olr387 (292324): olfactory receptor Olr387 [K04257]
* Or10am5 (292559): olfactory receptor Olr3 [K04257]
* Or6z1 (292560): olfactory receptor Olr4 [K04257]
* Olr5 (292561): olfactory receptor Olr5 [K04257]
* Or6z3 (292563): olfactory receptor Olr8 [K04257]
* Or5ae1 (293070): olfactory receptor Olr11 [K04257]
* Or6f1 (293075): olfactory receptor Olr13 [K04257]
* Or6aa1b (293081): olfactory receptor Olr19 [K04257]
* Or14n1 (293083): olfactory receptor Olr20 [K04257]
* Or14c43 (293085): olfactory receptor Olr23 [K04257]
* Or14c39b (293091): olfactory receptor Olr30 [K04257]
* Olr35 (293140): olfactory receptor Olr35 [K04257]
* Or52m1 (293188): olfactory receptor Olr48 [K04257]
* Or52m2 (293189): olfactory receptor Olr47 [K04257]
* Or52k2 (293192): olfactory receptor Olr45 [K04257]
* Or52p2 (293193): olfactory receptor Olr44 [K04257]
* Or52b4 (293195): olfactory receptor Olr41 [K04257]
* Or55b10 (293197): olfactory receptor Olr40 [K04257]
* Or55b4 (293198): olfactory receptor Olr39 [K04257]
* Or51a39 (293201): olfactory receptor Olr62 [K04257]
* Or51f23c (293205): olfactory receptor Olr56 [K04257]
* Or52r1 (293210): olfactory receptor Olr50 [K04257]
* Or51s1 (293211): olfactory receptor Olr49 [K04257]
* Or51a7b (293214): olfactory receptor Olr68 [K04257]
* Or51g1 (293215): olfactory receptor Olr70 [K04257]
* Or52r1c (293218): olfactory receptor Olr74 [K04257]
* Or51l1 (293221): olfactory receptor Olr78 [K04257]
* Or51p1 (293222): olfactory receptor Olr 79 [K04257]
* Or52e2 (293223): olfactory receptor Olr80 [K04257]
* Or52j3b (293224): olfactory receptor Olr81 [K04257]
* Or52j3 (293226): olfactory receptor Olr83 [K04257]
* Or52s1 (293227): olfactory receptor Olr84 [K04257]
* Or52e3 (293228): olfactory receptor Olr85 [K04257]
* Or52ab4 (293232): olfactory receptor Olr91 [K04257]
* Or52ad1 (293233): olfactory receptor Olr92 [K04257]
* Or52s19 (293234): olfactory receptor Olr93 [K04257]
* Or52d13 (293238): olfactory receptor 52Z1P [K04257]
* Or52ae7b (293240): olfactory receptor Olr98 [K04257]
* Or52ae7 (293242): olfactory receptor Olr103 [K04257]
* Or51af1 (293243): olfactory receptor Olr104 [K04257]
* Or51ag1 (293244): olfactory receptor Olr105 [K04257]
* Or51aa2 (293245): olfactory receptor Olr106 [K04257]
* Or51ab3 (293246): olfactory receptor Olr107 [K04257]
* Or51ah3 (293247): olfactory receptor Olr108 [K04257]
* Or52z14 (293250): olfactory receptor Olr112 [K04257]
* Or51v14 (293251): olfactory receptor Olr113 [K04257]
* Or52ae8 (293253): olfactory receptor Olr115 [K04257]
* Or51b6b (293255): olfactory receptor Olr119 [K04257]
* Or51v8 (293256): olfactory receptor Olr120 [K04257]
* Or52ae8b (293257): olfactory receptor Olr121 [K04257]
* Or52a20 (293258): olfactory receptor Olr122 [K04257]
* Or52ae9 (293260): olfactory receptor Olr124 [K04257]
* Or52a5b (293262): olfactory receptor Olr126 [K04257]
* Or52z1 (293263): olfactory receptor Olr128 [K04257]
* Or51b4 (293268): olfactory receptor Olr130 [K04257]
* Or51b6 (293271): olfactory receptor Olr132 [K04257]
* Or51k7 (293273): olfactory receptor Olr136 [K04257]
* Or51q1 (293278): olfactory receptor Olr139 [K04257]
* Or51q1e (293279): olfactory receptor Olr140 [K04257]
* Or51k1 (293280): olfactory receptor Olr141 [K04257]
* Or51i2 (293281): olfactory receptor Olr143 [K04257]
* Or51a10 (293282): olfactory receptor Olr144 [K04257]
* Or52d1 (293285): olfactory receptor Olr148 [K04257]
* Or52h1 (293289): olfactory receptor Olr149 [K04257]
* Or52h7 (293301): olfactory receptor Olr153 [K04257]
* Or52u1 (293302): olfactory receptor Olr155 [K04257]
* Or52ac1 (293303): olfactory receptor Olr156 [K04257]
* Or52p1 (293304): olfactory receptor Olr157 [K04257]
* Or52n4 (293305): olfactory receptor Olr159 [K04257]
* Or52n4c (293309): olfactory receptor Olr163 [K04257]
* Or52n4e (293312): olfactory receptor Olr165 [K04257]
* Or56b2k (293314): olfactory receptor Olr167 [K04257]
* Or52n4d (293315): olfactory receptor Olr168 [K04257]
* Or52n1 (293316): olfactory receptor Olr170 [K04257]
* Or52n3 (293318): olfactory receptor Olr171 [K04257]
* Or52n2 (293319): olfactory receptor Olr172 [K04257]
* Or52n2e (293321): olfactory receptor Olr176 [K04257]
* Or52e18 (293325): olfactory receptor Olr178 [K04257]
* Or52e8 (293327): olfactory receptor Olr180 [K04257]
* Or52e15c (293328): olfactory receptor Olr183 [K04257]
* Or52e8b (293329): olfactory receptor Olr184 [K04257]
* Or52e7 (293330): olfactory receptor Olr185 [K04257]
* Or52e5b (293333): olfactory receptor Olr189 [K04257]
* Or56a3b (293334): olfactory receptor Olr190 [K04257]
* Olr193 (293336): olfactory receptor Olr193 [K04257]
* Or52l1 (293338): olfactory receptor Olr196 [K04257]
* Or52x1 (293339): olfactory receptor Olr197 [K04257]
* Or56b6b (293340): olfactory receptor Olr200 [K04257]
* Or52b1 (293342): olfactory receptor Olr201 [K04257]
* Or2ag13 (293350): olfactory receptor Olr203 [K04257]
* Or2ag16 (293351): olfactory receptor Olr204 [K04257]
* Or2ag16b (293353): olfactory receptor Olr206 [K04257]
* Or2ag18 (293355): olfactory receptor Olr208 [K04257]
* Or2ag2b (293357): olfactory receptor Olr210 [K04257]
* Or13n4 (293358): olfactory receptor Olr211 [K04257]
* Or2ag19 (293361): olfactory receptor Olr214 [K04257]
* Or2ag20 (293362): olfactory receptor Olr215 [K04257]
* Or2ag1 (293364): olfactory receptor Olr217 [K04257]
* Or2d3 (293365): olfactory receptor Olr219 [K04257]
* Or2d3c (293367): olfactory receptor Olr221 [K04257]
* Or2d4 (293368): olfactory receptor Olr222 [K04257]
* Or6b9 (293369): olfactory receptor Olr223 [K04257]
* Or10a5 (293370): olfactory receptor Olr227 [K04257]
* Or2d36b (293373): olfactory receptor Olr229 [K04257]
* Or10a2 (293374): olfactory receptor Olr230 [K04257]
* Or10a4 (293375): olfactory receptor Olr231 [K04257]
* Or2d2 (293377): olfactory receptor Olr233 [K04257]
* Or2d36 (293379): olfactory receptor Olr234 [K04257]
* Or5p5b (293381): olfactory receptor Olr235 [K04257]
* Or5p50 (293382): olfactory receptor Olr237 [K04257]
* Or5p5 (293383): olfactory receptor Olr239 [K04257]
* Or5p52 (293384): olfactory receptor Olr240 [K04257]
* Or5p56 (293387): olfactory receptor Olr242 [K04257]
* Or5p6 (293389): olfactory receptor Olr244 [K04257]
* Or10ab4 (293390): olfactory receptor Olr245 [K04257]
* Or5p4 (293391): olfactory receptor Olr246 [K04257]
* Or5p6b (293392): olfactory receptor Olr247 [K04257]
* Or5p66b (293394): olfactory receptor Olr251 [K04257]
* Or5p60c (293398): olfactory receptor Olr252 [K04257]
* Or5p72 (293399): olfactory receptor Olr263 [K04257]
* Or5p68 (293400): olfactory receptor Olr262 [K04257]
* Or5p66 (293402): olfactory receptor Olr259 [K04257]
* Or10a48 (293421): olfactory receptor Olr285 [K04257]
* Or10a3 (293424): olfactory receptor Olr282 [K04257]
* Or10a3c (293425): olfactory receptor Olr281 [K04257]
* Or5p76 (293429): olfactory receptor Olr279 [K04257]
* Or5p81 (293431): olfactory receptor Olr276 [K04257]
* Or5p69b (293435): olfactory receptor Olr267 [K04257]
* Or5p69 (293437): olfactory receptor Olr270 [K04257]
* Or5p79 (293439): olfactory receptor Olr272 [K04257]
* Or6b13 (293590): olfactory receptor Olr288 [K04257]

Name of this pathway: Olfactory transduction - Rattus norvegicus (rat)
KEGG pathway rno04740
Class: Organismal Systems > Sensory system

Within the compact cilia of the olfactory receptor neurons (ORNs) a cascade of enzymatic activity transduces the binding of an odorant molecule to a receptor into an electrical signal that can be transmitted to the brain. Odorant molecules bind to a receptor protein (R) coupled to an olfactory specific Gs-protein (G) and activate a type III adenylyl cyclase (AC), increasing intracellular cAMP levels. cAMP targets an olfactory-specific cyclic-nucleotide gated ion channel (CNG), allowing cations, particularly Na and Ca, to flow down their electrochemical gradients into the cell, depolarizing the ORN. Furthermore, the Ca entering the cell is able to activate a Ca-activated Cl channel, which would allow Cl to flow out of the cell, thus further increasing the depolarization. Elevated intracellular Ca causes adaptation by at least two different molecular steps: inhibition of the activity of adenylyl cyclase via CAMKII-dependent phosphorylation and down-regulation of the affinity of the CNG channel to cAMP.
